1-deoxy-D-xylulose 5-phosphate biosynthesis in Gordonia otitidis NBRC 100426

Class: Metabolic intermediate biosynthesis. Proteins placed by automatic annotation (unreviewed entries).

Sub-pathway: 1-deoxy-D-xylulose 5-phosphate from D-glyceraldehyde 3-phosphate and pyruvate
Step 1 of 1: 1-deoxy-D-xylulose-5-phosphate synthase (EC 2.2.1.7). Genes: dxs (GOOTI_204_00210, H5TRY5)
  D-glyceraldehyde 3-phosphate + pyruvate + H(+) = 1-deoxy-D-xylulose 5-phosphate + CO2 [RHEA:12605]
